Organism: Paraplanobispora takensis. Proteins placed by automatic annotation (unreviewed entries).

Sub-pathway: L-homoserine from L-aspartate
Step 1 of 3: aspartate kinase (EC 2.7.2.4). Genes: Pta02_01300 (A0A8J3SSJ6)
  L-aspartate + ATP = 4-phospho-L-aspartate + ADP [RHEA:23776]
Step 2 of 3: aspartate-semialdehyde dehydrogenase (EC 1.2.1.11). Genes: asd (Pta02_01310, A0A8J3SPW1)
  L-aspartate 4-semialdehyde + phosphate + NADP(+) = 4-phospho-L-aspartate + NADPH + H(+) [RHEA:24284]
Step 3 of 3: homoserine dehydrogenase (EC 1.1.1.3). Genes: Pta02_33120 (A0A8J3SVA7)
  L-homoserine + NAD(+) = L-aspartate 4-semialdehyde + NADH + H(+) [RHEA:15757]
  L-homoserine + NADP(+) = L-aspartate 4-semialdehyde + NADPH + H(+) [RHEA:15761]

Sub-pathway: L-methionine from L-homocysteine (MetH route)
Step 1 of 1: methionine synthase (EC 2.1.1.13). Genes: Pta02_20240 (A0A8J3SWE1), metH (Pta02_33700, A0A8J3SY40)
  (6S)-5-methyl-5,6,7,8-tetrahydrofolate + L-homocysteine = (6S)-5,6,7,8-tetrahydrofolate + L-methionine [RHEA:11172]

Sub-pathway: O-acetyl-L-homoserine from L-homoserine
Step 1 of 1: homoserine O-acetyltransferase (EC 2.3.1.31). Genes: metX (Pta02_60760, A0A8J3T4H2)
  L-homoserine + acetyl-CoA = O-acetyl-L-homoserine + CoA [RHEA:13701]

Pathway: L-methionine biosynthesis via de novo pathway (amino-acid biosynthesis) in Paraplanobispora takensis.
